Organism: Arabis nemorensis. Proteins placed by automatic annotation (unreviewed entries).

Member: molybdopterin synthase (EC 2.8.1.12). Genes: ANE_LOCUS13726 (A0A565BNX9)
  2 [molybdopterin-synthase sulfur-carrier protein]-C-terminal-Gly-aminoethanethioate + cyclic pyranopterin phosphate + H2O = molybdopterin + 2 [molybdopterin-synthase sulfur-carrier protein]-C-terminal Gly-Gly + 2 H(+) [RHEA:26333]
Member: molybdopterin molybdotransferase (EC 2.10.1.1); molybdopterin adenylyltransferase (EC 2.7.7.75). Genes: ANE_LOCUS27367 (A0A565CT36)
  adenylyl-molybdopterin + molybdate = Mo-molybdopterin + AMP + H(+) [RHEA:35047]
  molybdopterin + ATP + H(+) = adenylyl-molybdopterin + diphosphate [RHEA:31331]
Member: molybdopterin-synthase adenylyltransferase (EC 2.7.7.80); molybdopterin synthase sulfurtransferase (EC 2.8.1.11). Genes: MOCS3 (ANE_LOCUS26505, A0A565CR52)
  [molybdopterin-synthase sulfur-carrier protein]-C-terminal Gly-Gly + ATP + H(+) = [molybdopterin-synthase sulfur-carrier protein]-C-terminal Gly-Gly-AMP + diphosphate [RHEA:43616]
  [molybdopterin-synthase sulfur-carrier protein]-C-terminal Gly-Gly-AMP + S-sulfanyl-L-cysteinyl-[cysteine desulfurase] + AH2 = [molybdopterin-synthase sulfur-carrier protein]-C-terminal-Gly-aminoethanethioate + L-cysteinyl-[cysteine desulfurase] + A + AMP + 2 H(+) [RHEA:48612]
Member: cyclic pyranopterin monophosphate synthase (EC 4.6.1.17). Genes: ANE_LOCUS117 (A0A565AKY8), ANE_LOCUS5213 (A0A565AZD6)
  (8S)-3',8-cyclo-7,8-dihydroguanosine 5'-triphosphate = cyclic pyranopterin phosphate + diphosphate [RHEA:49580]
Member: cyclic pyranopterin monophosphate synthase (EC 4.6.1.17); GTP 3',8-cyclase (EC 4.1.99.22). Genes: ANE_LOCUS17899 (A0A565C1I7)
  (8S)-3',8-cyclo-7,8-dihydroguanosine 5'-triphosphate = cyclic pyranopterin phosphate + diphosphate [RHEA:49580]
  GTP + AH2 + S-adenosyl-L-methionine = (8S)-3',8-cyclo-7,8-dihydroguanosine 5'-triphosphate + 5'-deoxyadenosine + L-methionine + A + H(+) [RHEA:49576]
Other members. Genes: ANE_LOCUS5214 (A0A565B1K7), ANE_LOCUS19136 (A0A565C507)

Pathway: molybdopterin biosynthesis (cofactor biosynthesis) in Arabis nemorensis.
